Pathway: Acute myeloid leukemia - Dipodomys ordii (Ord's kangaroo rat)
KEGG pathway dord05221
Organism: Dipodomys ordii (Ord's kangaroo rat) (Eukaryotes > Animals > Mammals > Rodents)
The steps and any description are KEGG's general ones. This genome's genes are matched to them by orthology.
Class: Human Diseases > Cancer: specific types

Acute myeloid leukemia (AML) is a disease that is characterized by uncontrolled proliferation of clonal neoplastic cells and accumulation in the bone marrow of blasts with an impaired differentiation program. AML accounts for approximately 80% of all adult leukemias and remains the most common cause of leukemia death. Two major types of genetic events have been described that are crucial for leukemic transformation. A proposed necessary first event is disordered cell growth and upregulation of cell survival genes. The most common of these activating events were observed in the RTK Flt3, in N-Ras and K-Ras, in Kit, and sporadically in other RTKs. Alterations in myeloid transcription factors governing hematopoietic differentiation provide second necessary event for leukemogenesis. Transcription factor fusion proteins such as AML-ETO, PML-RARalpha or PLZF-RARalpha block myeloid cell differentiation by repressing target genes. In other cases, the transcription factors themselves are mutated.

Interactions and regulation (reference wiring, genes placed by orthology):
- Kit activates Pik3cd group (Pik3cd, Pik3cb, Pik3ca, Pik3r1, Pik3r3, 106000559 [PIK3CA_B_D]), Grb2 and Stat3/Stat5a/Stat5b.
- Grb2 activates Sos2/Sos1.
- Sos2/Sos1 activates Hras/Kras/Nras.
- Hras/Kras/Nras activates Pik3cd group and Braf/Raf1/Araf.
- Pik3cd group is linked to Akt1/Akt3/Akt2 via Phosphatidylinositol-3,4,5-trisphosphate.
- Akt1/Akt3/Akt2 activates Chuk/Ikbkb/Ikbkg and Mtor by phosphorylation.
- Akt1/Akt3/Akt2 inhibits Bad by phosphorylation.
- Chuk/Ikbkb/Ikbkg acts indirectly on Nfkb1/Rela.
- Mtor activates Rps6kb1/Rps6kb2/106001479 [RPS6KB].
- Mtor inhibits Eif4ebp1.
- Braf/Raf1/Araf activates Map2k1/Map2k2 by phosphorylation.
- Map2k1/Map2k2 activates Mapk3/Mapk1 by phosphorylation.
- Stat3/Stat5a/Stat5b induces expression of Pim1/106002925 [PIM1] and Pim2.
- Flt3 activates Pik3cd group, Grb2 and Stat3/Stat5a/Stat5b.
- Flt3 inhibits Cebpa and Spi1.
- Spi1 has lost its interaction with Cd14, Itgam and 105984812 [FCGR1A].
- Cebpa has lost its interaction with Per2.
- Nras activates Pik3cd group and Braf/Raf1/Araf.
- Kras activates Pik3cd group and Braf/Raf1/Araf.
- Runx1 has lost its interaction with Csf1r, Mpo, Csf2 and Il3.
- Runx1/Runx1t1 inhibits Cebpa and Spi1.
- Runx1/Runx1t1 induces expression of Jup.
- Jup induces expression of Ccnd1, Myc and Ppard.
- Jup binds Tcf7 group (Tcf7, Tcf7l1, Tcf7l2, Lef1).
- Spi1 has lost its interaction with Csf1r.
- Rara/Pml induces expression of Ccna2/Ccna1, Jup, Rara/Zbtb16 and Myc.
- Rara/Pml inhibits Spi1.
- Rara/Pml represses expression of Cebpe and Bcl2a1.
- Rara/Zbtb16 induces expression of Ccna2/Ccna1 and Jup.
- Rara/Zbtb16 represses expression of Dusp6.

Genes:
- Pik3cd (105999080): phosphatidylinositol 4,5-bisphosphate 3-kinase catalytic subunit delta isoform isoform X1 [K00922; EC 2.7.1.153]
- Pik3cb (105999614): phosphatidylinositol 4,5-bisphosphate 3-kinase catalytic subunit beta isoform [K00922; EC 2.7.1.153]
- 106000559: phosphatidylinositol 4,5-bisphosphate 3-kinase catalytic subunit delta isoform-like isoform X1 [K00922; EC 2.7.1.153]
- Pik3ca (106001473): phosphatidylinositol 4,5-bisphosphate 3-kinase catalytic subunit alpha isoform isoform X1 [K00922; EC 2.7.1.153]
- Bad (105989249): bcl2-associated agonist of cell death isoform X1 [K02158]
- Bcl2a1 (105982409): bcl-2-related protein A1 [K02162]
- Nfkb1 (105991225): nuclear factor NF-kappa-B p105 subunit [K02580]
- Tcf7 (105996789): transcription factor 7 isoform X1 [K02620]
- Per2 (105980672): period circadian protein homolog 2 [K02633]
- Pik3r1 (105985370): phosphatidylinositol 3-kinase regulatory subunit alpha isoform X1 [K02649]
- Pik3r3 (105986178): phosphatidylinositol 3-kinase regulatory subunit gamma [K02649]
- Hras (105998617): GTPase HRas isoform X1 [K02833]
- Sos2 (105982575): son of sevenless homolog 2 [K03099]
- Sos1 (105986795): son of sevenless homolog 1 [K03099]
- Grb2 (106003155): growth factor receptor-bound protein 2 [K04364]
- Braf (105989470): serine/threonine-protein kinase B-raf [K04365; EC 2.7.11.1]
- Raf1 (105981244): RAF proto-oncogene serine/threonine-protein kinase [K04366; EC 2.7.11.1]
- Map2k1 (105981136): dual specificity mitogen-activated protein kinase kinase 1 [K04368; EC 2.7.12.2]
- Map2k2 (105990471): dual specificity mitogen-activated protein kinase kinase 2 [K04369; EC 2.7.12.2]
- Mapk3 (105981830): mitogen-activated protein kinase 3 [K04371; EC 2.7.11.24]
- Mapk1 (105997225): mitogen-activated protein kinase 1 [K04371; EC 2.7.11.24]
- Myc (105992358): myc proto-oncogene protein [K04377]
- Cd14 (105988656): monocyte differentiation antigen CD14 isoform X1 [K04391]
- Akt1 (105983045): RAC-alpha serine/threonine-protein kinase [K04456; EC 2.7.11.1]
- Akt3 (105986533): RAC-gamma serine/threonine-protein kinase isoform X1 [K04456; EC 2.7.11.1]
- Akt2 (105998099): RAC-beta serine/threonine-protein kinase [K04456; EC 2.7.11.1]
- Chuk (105986731): inhibitor of nuclear factor kappa-B kinase subunit alpha isoform X1 [K04467; EC 2.7.11.10]
- Tcf7l1 (106000204): transcription factor 7-like 1 [K04490]
- Tcf7l2 (105986725): transcription factor 7-like 2 [K04491]
- Lef1 (105991153): lymphoid enhancer-binding factor 1 [K04492]
- Ccnd1 (105989065): G1/S-specific cyclin-D1 [K04503]
- Ppard (105995757): peroxisome proliferator-activated receptor delta isoform X1 [K04504]
- Rps6kb1 (105983479): ribosomal protein S6 kinase beta-1 isoform X1 [K04688; EC 2.7.11.1]
- Rps6kb2 (105989224): ribosomal protein S6 kinase beta-2 [K04688; EC 2.7.11.1]
- 106001479: ribosomal protein S6 kinase beta-1 [K04688; EC 2.7.11.1]
- Stat3 (106003143): signal transducer and activator of transcription 3 isoform X1 [K04692]
- Pim1 (105995733): serine/threonine-protein kinase pim-1 [K04702; EC 2.7.11.1]
- 106002925: LOW QUALITY PROTEIN: serine/threonine-protein kinase pim-1-like [K04702; EC 2.7.11.1]
- Rela (105989242): transcription factor p65 isoform X1 [K04735]
- Il3 (105998923): interleukin 3 [K04736]
- Csf1r (105992611): macrophage colony-stimulating factor 1 receptor [K05090; EC 2.7.10.1]
- Kit (105980320): mast/stem cell growth factor receptor Kit isoform X1 [K05091; EC 2.7.10.1]
- Flt3 (105993900): receptor-type tyrosine-protein kinase FLT3 [K05092; EC 2.7.10.1]
- Csf2 (105998946): granulocyte-macrophage colony-stimulating factor [K05427]
- Itgam (105982150): integrin alpha M [K06461]
- 105984812: high affinity immunoglobulin gamma Fc receptor I [K06498]
- Ccna2 (105989867): cyclin-A [K06627]
- Ccna1 (105997145): cyclin-A [K06627]
- Mtor (105997410): serine/threonine-protein kinase mTOR [K07203; EC 2.7.11.1]
- Eif4ebp1 (105991823): eukaryotic translation initiation factor 4E-binding protein 1 [K07205]
- Ikbkb (105991714): inhibitor of nuclear factor kappa-B kinase subunit beta [K07209; EC 2.7.11.10]
- Ikbkg (106000155): NF-kappa-B essential modulator isoform X1 [K07210]
- Kras (105992272): GTPase KRas isoform X1 [K07827]
- Nras (105991947): GTPase NRas [K07828]
- Runx1 (105994104): runt-related transcription factor 1 isoform X1 [K08367]
- Rara (106003262): retinoic acid receptor alpha [K08527]
- Pim2 (105997842): serine/threonine-protein kinase pim-2 [K08806; EC 2.7.11.1]
- Araf (106000303): serine/threonine-protein kinase A-Raf [K08845; EC 2.7.11.1]
- Cebpa (105993173): CCAAT\/enhancer-binding protein alpha [K09055]
- Spi1 (105996020): transcription factor PU.1 [K09438]
- Cebpe (105992496): CCAAT\/enhancer-binding protein epsilon [K10051]
- Runx1t1 (105982858): CBFA2/RNUX1 translocation partner 1 [K10053]
- Pml (105982530): protein PML isoform X1 [K10054; EC 2.3.2.-]
- Zbtb16 (105980822): zinc finger and BTB domain-containing protein 16 isoform X1 [K10055]
- Jup (106003238): junction plakoglobin isoform X1 [K10056]
- Mpo (105983334): myeloperoxidase [K10789; EC 1.11.2.2]
- Stat5a (106003240): signal transducer and activator of transcription 5A [K11223]
- Stat5b (106002556): signal transducer and activator of transcription 5B [K11224]
- Dusp6 (105989710): dual specificity protein phosphatase 6 isoform X1 [K21946; EC 3.1.3.16, 3.1.3.48]
